Organism: Krasilnikovia cinnamomea. Proteins placed by automatic annotation (unreviewed entries).

Sub-pathway: L-cysteine from L-homocysteine and L-serine
Step 1 of 2: cystathionine beta-synthase (EC 4.2.1.22). Genes: EV385_3976 (A0A4Q7ZN96)
  L-homocysteine + L-serine = L,L-cystathionine + H2O [RHEA:10112]

Pathway: L-cysteine biosynthesis (amino-acid biosynthesis) in Krasilnikovia cinnamomea.
